# Thiamine metabolism - Lactobacillus sp. wkB8
KEGG pathway law00730
Organism: Lactobacillus sp. wkB8 (Prokaryotes > Bacteria > Bacilli > Lactobacillus)
Projected from a reference pathway through KEGG orthologs, so not all of it need apply to this organism.
Class: Metabolism > Metabolism of cofactors and vitamins

Thiamine salvage pathway, HMP/HET => TMP (module M00899, complete in this genome):
1) 5-(2-Hydroxyethyl)-4-methylthiazole => 4-Methyl-5-(2-phosphooxyethyl)thiazole. ATP + 5-(2-Hydroxyethyl)-4-methylthiazole <=> ADP + 4-Methyl-5-(2-phosphooxyethyl)thiazole (R04448, EC 2.7.1.50). Catalysed by hydroxyethylthiazole kinase: LACWKB8_1742.
2) New starting compound: 4-Amino-5-hydroxymethyl-2-methylpyrimidine => 4-Amino-2-methyl-5-(phosphooxymethyl)pyrimidine. ATP + 4-Amino-5-hydroxymethyl-2-methylpyrimidine <=> ADP + 4-Amino-2-methyl-5-(phosphooxymethyl)pyrimidine (R03471, EC 2.7.1.49). Catalysed by hydroxymethylpyrimidine/phosphomethylpyrimidine kinase: LACWKB8_1732, LACWKB8_1743.
3) 4-Amino-2-methyl-5-(phosphooxymethyl)pyrimidine => 4-Amino-5-hydroxymethyl-2-methylpyrimidine diphosphate. ATP + 4-Amino-2-methyl-5-(phosphooxymethyl)pyrimidine <=> ADP + 4-Amino-5-hydroxymethyl-2-methylpyrimidine diphosphate (R04509, EC 2.7.4.7). Catalysed by hydroxymethylpyrimidine/phosphomethylpyrimidine kinase: LACWKB8_1732, LACWKB8_1743.
4) 4-Amino-5-hydroxymethyl-2-methylpyrimidine diphosphate + 4-Methyl-5-(2-phosphooxyethyl)thiazole => Thiamin monophosphate. 4-Amino-5-hydroxymethyl-2-methylpyrimidine diphosphate + 4-Methyl-5-(2-phosphooxyethyl)thiazole <=> Diphosphate + Thiamin monophosphate (R03223, EC 2.5.1.3). Catalysed by thiamine-phosphate pyrophosphorylase: LACWKB8_1744.

Further reactions:
- Adenylyl-[sulfur-carrier protein] => Thiocarboxy-[sulfur-carrier protein]. [Enzyme]-S-sulfanylcysteine + Adenylyl-[sulfur-carrier protein] + Reduced acceptor <=> AMP + Thiocarboxy-[sulfur-carrier protein] + [Enzyme]-cysteine + Acceptor (R07461, EC 2.8.1.4). Catalysed by tRNA uracil 4-sulfurtransferase: LACWKB8_0822.
- 4-Amino-5-hydroxymethyl-2-methylpyrimidine diphosphate + 2-(2-Carboxy-4-methylthiazol-5-yl)ethyl phosphate => Thiamin monophosphate. 4-Amino-5-hydroxymethyl-2-methylpyrimidine diphosphate + 2-(2-Carboxy-4-methylthiazol-5-yl)ethyl phosphate <=> Thiamin monophosphate + Diphosphate + CO2 (R10712, EC 2.5.1.3). Catalysed by thiamine-phosphate pyrophosphorylase: LACWKB8_1744.
- Thiamin monophosphate => Thiamine. Thiamin monophosphate + H2O <=> Thiamine + Orthophosphate (R02135, EC 3.1.3.100). Catalysed by ribosome biogenesis GTPase / thiamine phosphate phosphatase: LACWKB8_1789, LACWKB8_1142, LACWKB8_1295.
- Thiamine => Thiamin diphosphate. ATP + Thiamine <=> AMP + Thiamin diphosphate (R00619, EC 2.7.6.2). Catalysed by thiamine pyrophosphokinase: LACWKB8_1140.
- Thiamin diphosphate => Thiamin monophosphate. Thiamin diphosphate + H2O <=> Thiamin monophosphate + Orthophosphate (R00615, EC 3.6.1.-). Catalysed by ribosome biogenesis GTPase / thiamine phosphate phosphatase: LACWKB8_1789, LACWKB8_1142, LACWKB8_1295.
- Thiamin diphosphate => Thiamin triphosphate. Thiamin diphosphate + ADP <=> Thiamin triphosphate + AMP (R11319, EC 2.7.4.3). Catalysed by adenylate kinase: LACWKB8_1382.
- D-Glyceraldehyde 3-phosphate + Pyruvate => 1-Deoxy-D-xylulose 5-phosphate. Pyruvate + D-Glyceraldehyde 3-phosphate <=> 1-Deoxy-D-xylulose 5-phosphate + CO2 (R05636, EC 2.2.1.7). Catalysed by 1-deoxy-D-xylulose-5-phosphate synthase: LACWKB8_0084.
- [Enzyme]-cysteine + L-Cysteine => [Enzyme]-S-sulfanylcysteine. [Enzyme]-cysteine + L-Cysteine <=> [Enzyme]-S-sulfanylcysteine + L-Alanine (R07460, EC 2.8.1.7). Catalysed by cysteine desulfurase: LACWKB8_0821, LACWKB8_0851.

Compounds on the reference map, across all species:
NAD+; Pyridoxal phosphate; Pyruvate; Glycine; Thiamin diphosphate; L-Tyrosine; L-Cysteine; D-Glyceraldehyde 3-phosphate; Thiamine; Thiamin monophosphate; 4-Amino-5-hydroxymethyl-2-methylpyrimidine; Thiamine acetic acid; Thiamin triphosphate; Aminoimidazole ribotide; 5-(2-Hydroxyethyl)-4-methylthiazole; 4-Methyl-5-(2-phosphooxyethyl)thiazole; 4-Amino-2-methyl-5-(phosphooxymethyl)pyrimidine; 4-Amino-5-hydroxymethyl-2-methylpyrimidine diphosphate; Thiamine aldehyde; 1-Deoxy-D-xylulose 5-phosphate; Iminoglycine; Sulfur-carrier protein; [Enzyme]-cysteine; [Enzyme]-S-sulfanylcysteine; Adenylyl-[sulfur-carrier protein]; Thiocarboxy-[sulfur-carrier protein]; N-Formyl-4-amino-5-aminomethyl-2-methylpyrimidine; 2-[(2R,5Z)-2-Carboxy-4-methylthiazol-5(2H)-ylidene]ethyl phosphate; 2-(2-Carboxy-4-methylthiazol-5-yl)ethyl phosphate; 4-Amino-5-aminomethyl-2-methylpyrimidine; ADP-5-ethyl-4-methylthiazole-2-carboxylate

Modules complete in this genome:
- Thiamine salvage pathway, HMP/HET => TMP (M00899)

Related pathways:
- Glycolysis / Gluconeogenesis; Purine metabolism; Glycine, serine and threonine metabolism; Cysteine and methionine metabolism
